# Hormone signaling - Hippoglossus hippoglossus (Atlantic halibut)
KEGG pathway hhip04081
Organism: Hippoglossus hippoglossus (Atlantic halibut) (Eukaryotes > Animals > Fishes > other Teleostei)
Derived from the reference map by orthology, which does not show that the pathway is active here.
Class: Environmental Information Processing > Signaling molecules and interaction

[Interactions and regulation (reference wiring, genes placed by orthology)]
- trh activates trhr2 group (trhr2, trhrb, trhra, 117764098 [TRHR]).
- trhr2 group activates gna11b group (gna11b, gnb1b, gnb2, gnb3b, gnb3a, gnb5b, gnb5a, gng2, gng3, gng7, gng8, gng10, gng12b, gng12a, gng13a, gng13b, gngt1, gngt2b, 117768236 [GNAQ], 117771862 [GNAQ], 117760645 [GNA11], 117768238 [GNA14], 117760644 [GNA15], 117764053 [GNB1], 117760381 [GNB4], 117775669 [GNG4], 117759930 [GNG5], si:dkey-204f11.64, 117777725 [GNG5], si:ch211-286b5.5, 117766506 [GNG12]).
- gna11b group activates plcb3 group (plcb3, plcb2, plcb1l, 117758565 [PLCB], 117775143 [PLCB]).
- 117764740 [NPPA] activates 117770788 [NPR1]/117776580 [NPR1] and npr3.
- 117770788 [NPR1]/117776580 [NPR1] activates 3',5'-Cyclic GMP.
- 3',5'-Cyclic GMP activates prkg3 group (prkg3, prkg2, 117752488 [PRKG1], 117775561 [PRKG1], 117775114 [PRKG2]).
- npr3 activates gnai1 group (gnai1, gnai3, gnao1b, gnao1a, gnb1b, gnb2, gnb3b, gnb3a, gnb5b, gnb5a, gng2, gng3, gng7, gng8, gng10, gng12b, gng12a, gng13a, gng13b, gngt1, gngt2b, 117761501 [GNAI], 117761830 [GNAI], 117763525 [GNAI], 117764053 [GNB1], 117760381 [GNB4], 117775669 [GNG4], 117759930 [GNG5], si:dkey-204f11.64, 117777725 [GNG5], si:ch211-286b5.5, 117766506 [GNG12]).
- gnai1 group inhibits adcy2b group (adcy2b, adcy2a, adcy3a, adcy5, adcy7, adcy8, adcy9a, 117760300 [ADCY1], 117778082 [ADCY1], 117758850 [ADCY3], 117764056 [ADCY6], 117764768 [ADCY6], si:dkey-206f10.1, 117778677 [ADCY8], 117766860 [ADCY9]).
- adcy2b group activates 3',5'-Cyclic AMP.
- 3',5'-Cyclic AMP activates prkacba/prkacaa/prkacbb.
- Urodilatin activates npr3 and 117770788 [NPR1]/117776580 [NPR1].
- ghrh activates ghrhrl.
- ghrhrl activates gnas group (gnas, gnb1b, gnb2, gnb3b, gnb3a, gnb5b, gnb5a, gng2, gng3, gng7, gng8, gng10, gng12b, gng12a, gng13a, gng13b, gngt1, gngt2b, 117761010 [GNAS], 117764053 [GNB1], 117760381 [GNB4], 117775669 [GNG4], 117759930 [GNG5], si:dkey-204f11.64, 117777725 [GNG5], si:ch211-286b5.5, 117766506 [GNG12]).
- gnas group activates adcy2b group.
- sst5 group (sst5, sst1.2, sst1.1, 117777966 [SST]) activates sstr2a group (sstr2a, sstr3a, sstr5, 117753388 [SSTR2], 117765812 [SSTR2], 117759404 [SSTR3], 117766382 [SSTR5]).
- sstr2a group activates gnai1 group.
- gnrh2/gnrh3/117767660 [GNRH] activates gnrhr4 group (gnrhr4, 117753201 [GNRHR], 117759279 [GNRHR], 117771125 [GNRHR], 117776485 [GNRHR]).
- gnrhr4 group activates gna11b group and gnas group.
- crhb group (crhb, ucn1, ucn3l, 117777866 [CRH], 117761368 [UCN2_3]) activates crhr2/117753027 [CRHR1].
- crhr2/117753027 [CRHR1] activates gna11b group, gnai1 group and gnas group.
- nppc/nppcl/nppcl2 activates 117751838 [NPR2]/117759913 [NPR2]/117771235 [NPR2] and npr3.
- 117751838 [NPR2]/117759913 [NPR2]/117771235 [NPR2] activates 3',5'-Cyclic GMP.
- L-Noradrenaline/L-Adrenaline activates adra1aa group (adra1aa, adra1d, 117771665 [ADRA1A], 117763217 [ADRA1B], 117769415 [ADRA1B], 117774621 [ADRA1B]), adra2a group (adra2a, adra2b, adra2c, adra2db, 117775437 [ADRA2A], 117771329 [ADRA2B], 117752021 [ADRA2C], 117759154 [ADRA2C]) and adrb1 group (adrb1, adrb2a, adrb3a, 117774861 [ADRB2]).
- adrb1 group activates gnas group and gnai1 group.
- adra2a group activates gnai1 group.
- adra1aa group activates gna11b group.
- hcrt activates 117775972 [HCRTR2].
- 117775972 [HCRTR2] activates gna11b group and gnas group.
- prlh2 activates prlh2r group (prlh2r, prlhr2a, prlhr2b, si:dkey-202l22.3).
- prlh2r group activates gna11b group and gnai1 group.
- agt activates agtr1b and agtr2.
- agtr2 activates gnai1 group.
- gnai1 group activates nos1.
- agtr1b activates gna11b group.
- hamp group (hamp, 117776460 [HAMP], 117777013 [HAMP], 117777014 [HAMP], 117777015 [HAMP], 117777016 [HAMP], 117777017 [HAMP]) inhibits slc40a1/si:ch211-254p10.2.
- Dopamine activates drd1a group (drd1a, drd1b, drd5a, 117760216 [DRD1], 117752422 [DRD5], 117775045 [DRD5]), drd2a group (drd2a, drd2l, drd3, drd4b, 117764986 [DRD2], 117763555 [DRD4]) and the complex of drd1a/drd1b/117760216 [DRD1] + drd2a/drd2l/117764986 [DRD2].
- drd2a group activates gnai1 group.
- drd1a group activates gnas group.
- drd1a/drd1b/117760216 [DRD1] activates gna11b group.
- drd1a/drd1b/117760216 [DRD1] binds drd2a/drd2l/117764986 [DRD2].
- pmch/pmchl activates mchr1a/mchr2b.
- mchr1a/mchr2b activates gna11b group and gnai1 group.
- 117768533 [OXT] activates oxtra/oxtrb.
- oxtra/oxtrb activates gna11b group.
- avp activates avpr1aa/117757038 [AVPR1A] and avpr2b.1 group (avpr2b.1, 117762307 [AVPR2], 117764271 [AVPR2], 117764773 [AVPR2]).
- avpr2b.1 group activates gna11b group.
- avpr1aa/117757038 [AVPR1A] activates gnas group.
- igf1/igf2b/117765172 [IGF1] activates igf1rb/igf1ra.
- igf1rb/igf1ra activates irs4b group (irs4b, irs2b, si:ch73-335l21.1, si:ch211-284e13.4, 117774049 [IRS2]).
- irs4b group activates pik3cd group (pik3cd, pik3cb, pik3r3b, pik3r1, pik3r2, 117760503 [PIK3CA_B_D], 117778034 [PIK3CA_B_D], zgc:158659, 117760625 [PIK3R1_2_3], 117768381 [PIK3R1_2_3], 117778159 [PIK3R1_2_3]).
- insb/ins activates insrb/insra.
- insrb/insra activates irs4b group.
- gcgb/117778632 [GCG] activates gcgra/gcgrb/117752678 [GCGR].
- gcgra/gcgrb/117752678 [GCGR] activates gnas group and gna11b group.
- pdyn group (pdyn, pnoca, pnocb, 117777797 [PENK]) activates oprd1a group (oprd1a, oprd1b, oprk1, oprm1, oprl1, 117753967 [OPRK1]).
- oprd1a group activates gna11b group and gnai1 group.
- fshb group (fshb, tshba, cga, 117764984 [TSHB]) activates tshr/117771414 [TSHR].
- tshr/117771414 [TSHR] activates gnas group and gna11b group.
- gh1/smtla activates ghra/ghrb/117776679 [GHR].
- ghra/ghrb/117776679 [GHR] activates jak2b/jak2a.
- jak2b/jak2a activates stat5a/117752427 [STAT5B].
- beta-Endorphin activates oprd1a group.
- 117757635 [IAPP] activates calcr group (calcr, ramp1, ramp2, 117753139 [RAMP1], 117777873 [RAMP1], 117754038 [RAMP3]).
- calcr group activates gnas group.
- epoa activates epor.
- epor activates jak2b/jak2a.
- ghrl activates ghsra group (ghsra, 117766111 [GHSR], 117766114 [GHSR], 117766367 [GHSR], 117775652 [GHSR]).
- ghsra group activates gnas group and gna11b group.
- cga activates fshr.
- fshr activates gnas group.
- 3',5'-Cyclic AMP activates rapgef3/rapgef4/117777823 [RAPGEF4].
- lhb/cga activates 117775374 [LHCGR].
- 117775374 [LHCGR] activates gnas group and gna11b group.
- alpha-Melanotropin/beta-Melanotropin/gamma-Melanotropin activates mc1r group (mc1r, mc2r, mc4r, mc5ra, 117776469 [MC2R]).
- mc1r group activates gnas group, gnai1 group and gna11b group.
- Corticotropin activates mc1r group.
- 117761471 [GUCA2]/si:ch211-220m17.5 activates gucy2c/si:ch73-139e5.4.
- gucy2c/si:ch73-139e5.4 activates 3',5'-Cyclic GMP.
- cckb/ccka/117770799 [CCK] activates cckbrb/cckar/117774662 [CCKAR].
- cckbrb/cckar/117774662 [CCKAR] activates gna11b group and gna12a group (gna12a, gna13b, gnb1b, gnb2, gnb3b, gnb3a, gnb5b, gnb5a, gng2, gng3, gng7, gng8, gng10, gng12b, gng12a, gng13a, gng13b, gngt1, gngt2b, 117753076 [GNA13], 117764053 [GNB1], 117760381 [GNB4], 117775669 [GNG4], 117759930 [GNG5], si:dkey-204f11.64, 117777725 [GNG5], si:ch211-286b5.5, 117766506 [GNG12]).
- gna12a group activates rhoca group (rhoca, rhoab, 117761850 [RHOA], 117764033 [RHOA], 117764034 [RHOA], 117765171 [RHOA], 117765178 [RHOA]).
- prl/117757333 [PRL]/117763725 [PRL] activates prlra.
- prlra activates jak2b/jak2a.
- jak2b/jak2a activates stat3/stat5a/117752427 [STAT5B].
- Triiodothyronine activates thrb/117752968 [THRA]/117766170 [THRA].
- vip activates ghrhr2 group (ghrhr2, vipr1b, ghrhrb, ghrhra, vipr2, 117759805 [VIPR1], 117778930 [VIPR1], 117754086 [VIPR2]).
- ghrhr2 group activates gnas group, gnai1 group and gna11b group.
- calca/117763699 [CALC] activates calcr.
- calcr activates gnas group, gnai1 group and gna11b group.
- Triiodothyronine activates itgav/itgb3a/117752371 [ITGB3].
- itgav/itgb3a/117752371 [ITGB3] activates plcb3 group and src/117761119 [SRC].
- Thyroxine activates itgav/itgb3a/117752371 [ITGB3].
- Calcitonin gene-related peptide 1/Calcitonin gene-related peptide 2 activates calcr.
- Estradiol-17beta activates esr1/esr2b/esr2a and gper1/117753369 [GPER1].
- gper1/117753369 [GPER1] activates gnas group.
- esr1/esr2b/esr2a activates src/117761119 [SRC].
- src/117761119 [SRC] activates pik3cd group.
- smad1/smad5/smad9 activates smad4a group (smad4a, 117767308 [SMAD4], si:dkey-222b8.1, 117776628 [SMAD4]).
- pthlha/pth4/117763586 [PTHLH] activates pth3r/pth1r.
- pth3r/pth1r activates gna11b group and gnas group.
- 117757453 [LEP] activates lepr.
- lepr activates jak2b/jak2a.
- adipor2/adipor1a activates appl1.
- appl1 activates stk11.
- mpl activates jak2b/jak2a.

[Genes]
- 117760503: phosphatidylinositol 4,5-bisphosphate 3-kinase catalytic subunit alpha isoform-like [K00922; EC 2.7.1.153]
- pik3cd (117764692): phosphatidylinositol 4,5-bisphosphate 3-kinase catalytic subunit delta isoform isoform X1 [K00922; EC 2.7.1.153]
- pik3cb (117772752): phosphatidylinositol 4,5-bisphosphate 3-kinase catalytic subunit beta isoform [K00922; EC 2.7.1.153]
- 117778034: phosphatidylinositol 4,5-bisphosphate 3-kinase catalytic subunit alpha isoform [K00922; EC 2.7.1.153]
- zgc:158659 (117779227): phosphatidylinositol 4,5-bisphosphate 3-kinase catalytic subunit alpha isoform [K00922; EC 2.7.1.153]
- dio1 (117759728): type I iodothyronine deiodinase [K01562; EC 1.21.99.4]
- pik3r3b (117760130): phosphoinositide-3-kinase, regulatory subunit 3b (gamma) isoform X1 [K02649]
- 117760625: phosphoinositide-3-kinase regulatory subunit alpha/beta/delta [K02649]
- 117768381: phosphoinositide-3-kinase regulatory subunit alpha/beta/delta [K02649]
- pik3r1 (117771255): phosphatidylinositol 3-kinase regulatory subunit alpha [K02649]
- pik3r2 (117777997): phosphatidylinositol 3-kinase regulatory subunit beta [K02649]
- 117778159: phosphoinositide-3-kinase regulatory subunit alpha/beta/delta [K02649]
- adra1aa (117767444): LOW QUALITY PROTEIN: adrenoceptor alpha 1Aa [K04135]
- 117771665: alpha-1A adrenergic receptor-like isoform X1 [K04135]
- 117763217: dopamine D2-like receptor [K04136]
- 117769415: alpha-1A adrenergic receptor-like [K04136]
- 117774621: alpha-1A adrenergic receptor-like [K04136]
- adra1d (117767889): alpha-1D adrenergic receptor [K04137]
- adra2a (117769758): alpha-2A adrenergic receptor [K04138]
- 117775437: alpha-2A adrenergic receptor-like [K04138]
- adra2b (117768010): alpha-2B adrenergic receptor [K04139]
- 117771329: alpha-2A adrenergic receptor [K04139]
- 117752021: alpha-2 adrenergic receptor [K04140]
- 117759154: alpha-2Db adrenergic receptor-like [K04140]
- adra2c (117767767): alpha-2C adrenergic receptor [K04140]
- adra2db (117769582): alpha-2Db adrenergic receptor [K04140]
- adrb1 (117753159): beta-1 adrenergic receptor [K04141]
- adrb2a (117769471): adrenoceptor beta 2, surface a [K04142]
- 117774861: beta-2 adrenergic receptor-like isoform X1 [K04142]
- adrb3a (117768121): adrenoceptor beta 3a [K04143]
- 117760216: D(1) dopamine receptor-like [K04144]
- drd1a (117769484): D(1) dopamine receptor [K04144]
- drd1b (117773896): dopamine receptor D1b [K04144]
- 117764986: neuropeptide FF receptor 1-like [K04145]
- drd2a (117773164): dopamine receptor D2a [K04145]
- drd2l (117777428): dopamine receptor D2 like [K04145]
- drd3 (117753862): D(3) dopamine receptor isoform X1 [K04146]
- drd4b (117759157): dopamine receptor D4b isoform X1 [K04147]
- 117763555: D(4) dopamine receptor-like [K04147]
- agtr1b (117753690): type-1A angiotensin II receptor [K04166]
- agtr2 (117769289): type-2 angiotensin II receptor [K04167]
- cckbrb (117755468): cholecystokinin receptor [K04194]
- 117774662: cholecystokinin receptor-like [K04194]
- cckar (117779368): cholecystokinin receptor type A [K04194]
- mc1r (117752899): melanocyte-stimulating hormone receptor [K04199]
- 117776469: LOW QUALITY PROTEIN: adrenocorticotropic hormone receptor-like [K04200]
- mc2r (117776875): adrenocorticotropic hormone receptor [K04200]
- mc4r (117754124): melanocortin receptor 4 [K04202]
- mc5ra (117776871): melanocortin 5a receptor [K04203]
- oprd1a (117770762): opioid receptor, delta 1a isoform X1 [K04213]
- oprd1b (117777279): opioid receptor, delta 1b [K04213]
- 117753967: delta-type opioid receptor-like [K04214]
- oprk1 (117778743): kappa-type opioid receptor [K04214]
- oprm1 (117775502): mu-type opioid receptor [K04215]
- oprl1 (117764877): nociceptin receptor [K04216]
- sstr2a (117752480): somatostatin receptor type 2 [K04218]
- 117753388: somatostatin receptor type 5 [K04218]
- 117765812: somatostatin receptor type 2-like [K04218]
- 117759404: somatostatin receptor type 5-like [K04219]
- sstr3a (117766084): somatostatin receptor type 5 [K04219]
- 117766382: somatostatin receptor type 5-like [K04221]
- sstr5 (117768881): somatostatin-like receptor F_48D10.1 isoform X1 [K04221]
- 117757038: arg8-vasotocin receptor-like [K04226]
- avpr1aa (117763588): arginine vasopressin receptor 1Aa [K04226]
- avpr2b.1 (117761688): vasopressin V2 receptor [K04228]
- 117762307: vasopressin V2 receptor-like [K04228]
- 117764271: vasopressin V2 receptor-like [K04228]
- 117764773: vasopressin V2 receptor-like [K04228]
- oxtra (117761824): oxytocin receptor [K04229]
- oxtrb (117761965): oxytocin receptor like [K04229]
- 117775972: uncharacterized protein LOC117775972 isoform X1 [K04239]
- 117753369: G-protein coupled estrogen receptor 1-like [K04246]
- gper1 (117766091): G-protein coupled estrogen receptor 1 [K04246]
- fshr (117753441): follicle-stimulating hormone receptor [K04247]
- 117775374: lutropin-choriogonadotropic hormone receptor-like [K04248]
- tshr (117758346): thyrotropin receptor [K04249]
- 117771414: thyrotropin receptor-like isoform X1 [K04249]
- 117753201: putative gonadotropin-releasing hormone II receptor [K04280]
- 117759279: gonadotropin-releasing hormone II receptor-like [K04280]
- gnrhr4 (117763639): gonadotropin releasing hormone receptor 4 [K04280]
- 117771125: gonadotropin-releasing hormone II receptor-like [K04280]
- 117776485: gonadotropin-releasing hormone II receptor-like isoform X1 [K04280]
- trhr2 (117763846): thyrotropin releasing hormone receptor 2 [K04282]
- 117764098: thyrotropin-releasing hormone receptor-like [K04282]
- trhrb (117770974): thyrotropin-releasing hormone receptor b [K04282]
- trhra (117777327): thyrotropin-releasing hormone receptor [K04282]
- ghsra (117756512): growth hormone secretagogue receptor a [K04284]
- 117766111: growth hormone secretagogue receptor type 1-like [K04284]
- 117766114: growth hormone secretagogue receptor type 1-like [K04284]
- 117766367: growth hormone secretagogue receptor type 1-like [K04284]
- 117775652: growth hormone secretagogue receptor type 1-like [K04284]
- prlh2r (117755930): prolactin releasing hormone 2 receptor [K04314]
- prlhr2a (117768427): prolactin releasing hormone receptor 2a [K04314]
- prlhr2b (117772053): prolactin releasing hormone receptor 2b [K04314]
- si:dkey-202l22.3 (117773333): 7 transmembrane receptor domain-containing protein [K04314]
- mchr1a (117763130): melanin-concentrating hormone receptor 1 [K04320]
- prkacba (117759920): protein kinase, cAMP-dependent, catalytic, beta a isoform X1 [K04345; EC 2.7.11.11]
- prkacaa (117765696): protein kinase, cAMP-dependent, catalytic, alpha, genome duplicate a isoform X1 [K04345; EC 2.7.11.11]
- prkacbb (117778886): protein kinase, cAMP-dependent, catalytic, beta b isoform X1 [K04345; EC 2.7.11.11]
- gna12a (117767462): guanine nucleotide-binding protein subunit alpha-12a [K04346]
- gng12b (117760026): guanine nucleotide-binding protein G(I)/G(S)/G(O) subunit gamma-12 [K04347]
- 117766506: guanine nucleotide-binding protein G(I)/G(S)/G(O) subunit gamma-7-like [K04347]
- gng12a (117777734): guanine nucleotide-binding protein G(I)/G(S)/G(O) subunit gamma-12a [K04347]
- rapgef4 (117755448): Rap guanine nucleotide exchange factor 4 [K04351]
- 117777823: Rap guanine nucleotide exchange factor 4 [K04351]
- jak2b (117768077): tyrosine-protein kinase JAK2 [K04447; EC 2.7.10.2]
- jak2a (117771564): tyrosine-protein kinase JAK2a [K04447; EC 2.7.10.2]
- 117767308: mothers against decapentaplegic homolog 4 [K04501]
- si:dkey-222b8.1 (117771112): mothers against decapentaplegic homolog 4 isoform X1 [K04501]
- smad4a (117771484): mothers against decapentaplegic homolog 4a [K04501]
- 117776628: mothers against decapentaplegic homolog 4 [K04501]
- rhoca (117761652): ras homolog family member Ca [K04513]
- 117761850: rho-related GTP-binding protein RhoA-B [K04513]
- 117764033: rho-related GTP-binding protein RhoA-D [K04513]
- 117764034: rho-related GTP-binding protein RhoA-C-like [K04513]
- 117765171: rho-related GTP-binding protein RhoA-C [K04513]
- 117765178: ras-like GTP-binding protein O-RHO [K04513]
- rhoab (117765316): rho-related GTP-binding protein RhoA-B [K04513]
- insb (117769264): preproinsulin b [K04526]
- ins (117774639): insulin [K04526]
- insrb (117760725): LOW QUALITY PROTEIN: insulin receptor b [K04527; EC 2.7.10.1]
- insra (117778848): insulin receptor a isoform X1 [K04527; EC 2.7.10.1]
- gnao1b (117757375): guanine nucleotide binding protein (G protein), alpha activating activity polypeptide O, b [K04534]
- gnao1a (117762681): guanine nucleotide binding protein (G protein), alpha activating activity polypeptide O, a isoform X1 [K04534]
- gnb1b (117761615): guanine nucleotide binding protein (G protein), beta polypeptide 1b [K04536]
- 117764053: guanine nucleotide-binding protein G(I)/G(S)/G(T) subunit beta-1 [K04536]
- gnb2 (117774156): guanine nucleotide-binding protein G(I)/G(S)/G(T) subunit beta-2 [K04537]
- 117760381: guanine nucleotide-binding protein subunit beta-4 isoform X1 [K04538]
- gnb5b (117758244): guanine nucleotide-binding protein subunit beta-5b isoform X1 [K04539]
- gnb5a (117762610): guanine nucleotide-binding protein subunit beta-5a [K04539]
- gng3 (117774073): guanine nucleotide-binding protein G(I)/G(S)/G(O) subunit gamma-3 [K04540]
- 117775669: guanine nucleotide-binding protein G(I)/G(S)/G(O) subunit gamma-4 [K04541]
- 117759930: guanine nucleotide-binding protein G(I)/G(S)/G(O) subunit gamma-5 [K04542]
- si:dkey-204f11.64 (117766931): guanine nucleotide-binding protein G(I)/G(S)/G(O) subunit gamma-5 [K04542]
- 117777725: guanine nucleotide-binding protein G(I)/G(S)/G(O) subunit gamma-5-like [K04542]
- gng7 (117755696): guanine nucleotide-binding protein G(I)/G(S)/G(O) subunit gamma-7 [K04543]
- gng8 (117774226): guanine nucleotide-binding protein G(I)/G(S)/G(O) subunit gamma-8 [K04544]
- si:ch211-286b5.5 (117769351): guanine nucleotide-binding protein G(I)/G(S)/G(O) subunit gamma-10 [K04545]
- gng10 (117772087): guanine nucleotide-binding protein G(I)/G(S)/G(O) subunit gamma-10 [K04545]
- gng13a (117764996): guanine nucleotide-binding protein G(I)/G(S)/G(O) subunit gamma-13 [K04547]
- gng13b (117766630): guanine nucleotide-binding protein G(I)/G(S)/G(O) subunit gamma-13 [K04547]
- gngt1 (117770304): guanine nucleotide-binding protein G(T) subunit gamma-T1 [K04548]
- gngt2b (117753099): guanine nucleotide-binding protein G(I)/G(S)/G(O) subunit gamma-T2 [K04549]
- calcr (117770300): calcitonin gene-related peptide type 1 receptor isoform X1 [K04576]
- 117753027: corticotropin-releasing factor receptor 1-like [K04578]
- crhr2 (117777693): corticotropin-releasing factor receptor 2 [K04579]
- 117752678: glucagon receptor-like [K04583]
- gcgra (117766544): glucagon receptor [K04583]
- gcgrb (117768817): glucagon receptor isoform X1 [K04583]
- ghrhrl (117760008): growth hormone releasing hormone receptor, like [K04584]
- pth3r (117752730): parathyroid hormone 3 receptor [K04585]
- pth1r (117777687): parathyroid hormone/parathyroid hormone-related peptide receptor [K04585]
- ghrhr2 (117753464): growth hormone releasing hormone receptor 2 [K04589]
- vipr1b (117754089): vasoactive intestinal polypeptide receptor 1b [K04589]
- 117759805: pituitary adenylate cyclase-activating polypeptide type I receptor-like [K04589]
- ghrhrb (117760593): pituitary adenylate cyclase-activating polypeptide type I receptor [K04589]
- ghrhra (117778424): growth hormone releasing hormone receptor a [K04589]
- 117778930: vasoactive intestinal polypeptide receptor-like [K04589]
- 117754086: vasoactive intestinal polypeptide receptor 2-like [K04590]
- vipr2 (117778550): vasoactive intestinal polypeptide receptor 2 isoform X1 [K04590]
- gnai1 (117757251): guanine nucleotide-binding protein G(i) subunit alpha-1 [K04630]
- 117761501: guanine nucleotide-binding protein G(i) subunit alpha-2 [K04630]
- 117761830: guanine nucleotide-binding protein G(i) subunit alpha-2 [K04630]
- 117763525: guanine nucleotide-binding protein G(i) subunit alpha-1 [K04630]
- gnai3 (117764337): guanine nucleotide-binding protein G(i) subunit alpha isoform X1 [K04630]
- 117761010: guanine nucleotide-binding protein G(s) subunit alpha-like [K04632]
- gnas (117764555): guanine nucleotide-binding protein G(s) subunit alpha [K04632]
- 117768236: guanine nucleotide-binding protein G(q) subunit alpha [K04634]
- 117771862: guanine nucleotide-binding protein G(q) subunit alpha-like [K04634]
- gna11b (117755958): guanine nucleotide-binding protein subunit alpha-11b isoform X1 [K04635]
- 117760645: guanine nucleotide-binding protein G(q) subunit alpha isoform X1 [K04635]
- 117768238: guanine nucleotide-binding protein subunit alpha-14 [K04636]
- 117760644: guanine nucleotide-binding protein subunit alpha-15 [K04637]
- 117753076: guanine nucleotide-binding protein subunit alpha-13-like isoform X1 [K04639]
- gna13b (117765823): guanine nucleotide-binding protein subunit alpha-13b [K04639]
- amh (117760068): muellerian-inhibiting factor [K04665]
- 117775037: bone morphogenetic protein receptor type-1A-like [K04673; EC 2.7.11.30]
- 117754909: activin receptor type-1-like isoform X1 [K04675; EC 2.7.11.30]
- acvr1l (117756783): activin receptor type-1 isoform X1 [K04675; EC 2.7.11.30]
- smad1 (117771820): mothers against decapentaplegic homolog 1 [K04676]
- stat3 (117766856): signal transducer and activator of transcription 3 isoform X1 [K04692]
- mchr2b (117769655): melanin-concentrating hormone receptor 2 [K05054]
- lepr (117760244): leptin receptor isoform X1 [K05062]
- epor (117766992): erythropoietin receptor [K05079]
- ghra (117768215): growth hormone receptor a [K05080]
- ghrb (117772266): growth hormone receptor b isoform X1 [K05080]
- 117776679: prolactin receptor-like [K05080]
- prlra (117771677): prolactin receptor a isoform X1 [K05081]
- mpl (117760318): thrombopoietin receptor [K05082]
- igf1rb (117754056): insulin-like growth factor 1b receptor isoform X1 [K05087; EC 2.7.10.1]
- igf1ra (117763797): insulin-like growth factor 1a receptor [K05087; EC 2.7.10.1]
- 117770799: gastrin/cholecystokinin-like peptide [K05226]
- cckb (117770854): cholecystokinin [K05226]
- ccka (117777528): cholecystokinin [K05226]
- 117758279: pro-opiomelanocortin-like [K05228]
- 117771065: pro-opiomelanocortin-like [K05228]
- 117773095: pro-opiomelanocortin-like isoform X1 [K05228]
- pmch (117757156): pro-MCH [K05229]
- pmchl (117772129): pro-melanin-concentrating hormone, like [K05229]
- sst5 (117752081): somatostatin-1 isoform X1 [K05237]
- sst1.2 (117772495): somatostatin-2 [K05237]
- sst1.1 (117772497): somatostatin 1, tandem duplicate 1 [K05237]
- 117777966: somatostatin-1A-like [K05237]
- avp (117768339): vasopressin-neurophysin 2-copeptin [K05242]
- 117768533: isotocin-neurophysin IT 1-like [K05243]
- hcrt (117766857): orexin [K05246]
- fshb (117759199): follitropin subunit beta [K05251]
- tshba (117761065): thyroid stimulating hormone subunit beta a isoform X1 [K05251]
- 117764984: thyrotropin subunit beta-like [K05251]
- gnrh2 (117762101): progonadoliberin-2 [K05252]
- 117767660: progonadoliberin-1 [K05252]
- gnrh3 (117775665): gonadotropin-releasing hormone 3 [K05252]
- trh (117764971): pro-thyrotropin-releasing hormone [K05253]
- ghrl (117762044): ghrelin/obestatin prepropeptide isoform X1 [K05254]
- crhb (117753822): corticotropin releasing hormone b [K05256]
- 117777866: corticoliberin-like [K05256]
- ucn3l (117757656): urocortin 3, like [K05257]
- 117761368: urocortin-3-like [K05257]
- gcgb (117754865): glucagon b [K05259]
- 117778632: LOW QUALITY PROTEIN: glucagon-1-like [K05259]
- ghrh (117761502): LOW QUALITY PROTEIN: somatoliberin [K05260]
- vip (117775172): VIP peptides [K05264]
- 117756538: LOW QUALITY PROTEIN: growth hormone secretagogue receptor type 1-like [K05266]
- 117756539: LOW QUALITY PROTEIN: growth hormone secretagogue receptor type 1-like [K05266]
- 117756540: growth hormone secretagogue receptor type 1-like [K05266]
- 117766113: growth hormone secretagogue receptor type 1-like [K05266]
- 117766115: growth hormone secretagogue receptor type 1-like [K05266]
- 117766364: growth hormone secretagogue receptor type 1-like [K05266]
- mlnr (117772782): growth hormone secretagogue receptor type 1 [K05266]
- prlh2 (117753944): prolactin releasing hormone 2 [K05269]
- 117757453: LOW QUALITY PROTEIN: leptin-B-like [K05424]
- epoa (117779349): erythropoietin [K05437]
- gh1 (117766138): somatotropin [K05438]
- smtla (117773484): somatolactin alpha [K05438]
- 117757333: prolactin-like [K05439]
- 117763725: prolactin-like [K05439]
- prl (117766176): prolactin [K05439]
- igf1 (117757155): insulin-like growth factor I [K05459]
- 117765172: insulin-like growth factor 1 [K05459]
- 117752968: thyroid hormone receptor alpha-B isoform X1 [K05547]
- 117766170: thyroid hormone receptor alpha isoform X1 [K05547]
- 117761119: proto-oncogene tyrosine-protein kinase Src-like isoform X1 [K05704; EC 2.7.10.2]
- src (117764349): proto-oncogene tyrosine-protein kinase Src isoform X1 [K05704; EC 2.7.10.2]
- 117752422: D(5)-like dopamine receptor [K05840]
- drd5a (117762037): D(1B) dopamine receptor [K05840]
- 117775045: D(1)-like dopamine receptor [K05840]
- plcb3 (117752236): 1-phosphatidylinositol 4,5-bisphosphate phosphodiesterase beta-3 [K05858; EC 3.1.4.11]
- plcb2 (117756460): 1-phosphatidylinositol 4,5-bisphosphate phosphodiesterase beta-2 [K05858; EC 3.1.4.11]
- plcb1l (117758564): 1-phosphatidylinositol 4,5-bisphosphate phosphodiesterase beta-1 isoform X1 [K05858; EC 3.1.4.11]
- 117758565: 1-phosphatidylinositol 4,5-bisphosphate phosphodiesterase beta-4-like isoform X1 [K05858; EC 3.1.4.11]
- 117775143: 1-phosphatidylinositol 4,5-bisphosphate phosphodiesterase beta-1 [K05858; EC 3.1.4.11]
- itgav (117754490): integrin alpha-V isoform X1 [K06487]
- 117752371: integrin beta-3-like [K06493]
- itgb3a (117766453): integrin beta-3a [K06493]
- irs4b (117751826): insulin receptor substrate 2 [K07187]
- irs2b (117755348): insulin receptor substrate 2 [K07187]
- 117774049: insulin receptor substrate 2 [K07187]
- adipor2 (117757672): adiponectin receptor [K07297]
- adipor1a (117761632): adiponectin receptor [K07297]
- stk11 (117778177): serine/threonine-protein kinase STK11 [K07298; EC 2.7.11.1]
- 117752488: cGMP-dependent protein kinase 1-like isoform X1 [K07376; EC 2.7.11.12]
- 117775561: cGMP-dependent protein kinase 1 isoform X1 [K07376; EC 2.7.11.12]
- gnb3b (117771053): guanine nucleotide-binding protein G(I)/G(S)/G(T) subunit beta-3b [K07825]
- gnb3a (117776817): guanine nucleotide-binding protein G(I)/G(S)/G(T) subunit beta-3a [K07825]
- gng2 (117755880): guanine nucleotide-binding protein G(I)/G(S)/G(O) subunit gamma-2 [K07826]
- rapgef3 (117764433): Rap guanine nucleotide exchange factor 3 [K08014]
- 117757635: islet amyloid polypeptide [K08039]
- 117760300: adenylate cyclase type 1-like isoform X1 [K08041; EC 4.6.1.1]
- 117778082: adenylate cyclase type 1-like isoform X1 [K08041; EC 4.6.1.1]
- adcy2b (117770401): adenylate cyclase type 2b isoform X1 [K08042; EC 4.6.1.1]
- adcy2a (117777130): adenylate cyclase type 2 [K08042; EC 4.6.1.1]
- 117758850: adenylate cyclase type 3-like isoform X1 [K08043; EC 4.6.1.1]
- adcy3a (117777341): adenylate cyclase type 3 [K08043; EC 4.6.1.1]
- adcy5 (117754990): adenylate cyclase type 5 [K08045; EC 4.6.1.1]
- 117764056: adenylate cyclase type 6-like [K08046; EC 4.6.1.1]
- 117764768: adenylate cyclase type 6-like [K08046; EC 4.6.1.1]
- adcy7 (117759592): adenylate cyclase type 7 isoform X1 [K08047; EC 4.6.1.1]
- si:dkey-206f10.1 (117758266): adenylate cyclase type 8 [K08048; EC 4.6.1.1]
- adcy8 (117778572): adenylate cyclase type 8 [K08048; EC 4.6.1.1]
- 117778677: adenylate cyclase type 8-like [K08048; EC 4.6.1.1]
- adcy9a (117761437): adenylate cyclase type 9 isoform X1 [K08049; EC 4.6.1.1]
- 117766860: adenylate cyclase type 9-like [K08049; EC 4.6.1.1]
- slc16a10 (117758618): MFS transporter, MCT family, solute carrier family 16 (monocarboxylic acid transporters), member 10 [K08187]
- slc16a2 (117768806): MFS transporter, MCT family, solute carrier family 16 (monocarboxylic acid transporters), member 2 [K08231]
- thrb (117770889): thyroid hormone receptor beta isoform X1 [K08362]
- 117753139: receptor activity-modifying protein 3-like [K08447]
- ramp1 (117754788): receptor activity-modifying protein 1 isoform X1 [K08447]
- 117777873: receptor activity-modifying protein 1-like [K08447]
- ramp2 (117765700): receptor activity-modifying protein 2 isoform X1 [K08448]
- 117754038: receptor activity-modifying protein 3-like [K08449]
- lhb (117776055): lutropin subunit beta [K08521]
- cga (117756452): glycoprotein hormones alpha chain [K08522]
- esr1 (117758481): estrogen receptor isoform X1 [K08550]
- esr2b (117756712): estrogen receptor 2b isoform X1 [K08551]
- esr2a (117758686): estrogen receptor 2a [K08551]
- appl1 (117760963): DCC-interacting protein 13 alpha [K08733]
- 117757524: solute carrier organic anion transporter family member 1C1-like [K08747]
- 117757549: solute carrier organic anion transporter family member 1C1-like isoform X1 [K08747]
- agt (117776010): angiotensinogen isoform X1 [K09821]
- 117752427: signal transducer and activator of transcription 5B-like isoform X1 [K11224]
- stat5a (117766855): signal transducer and activator of transcription 5A [K11224]
- si:ch73-139e5.4 (117753420): heat-stable enterotoxin receptor [K12320; EC 4.6.1.2]
- gucy2c (117766298): heat-stable enterotoxin receptor [K12320; EC 4.6.1.2]
- 117770788: atrial natriuretic peptide receptor 1-like isoform X1 [K12323; EC 4.6.1.2]
- 117776580: atrial natriuretic peptide receptor 1-like isoform X1 [K12323; EC 4.6.1.2]
- 117751838: atrial natriuretic peptide receptor 1-like [K12324; EC 4.6.1.2]
- 117759913: atrial natriuretic peptide receptor 2-like isoform X1 [K12324; EC 4.6.1.2]
- 117771235: atrial natriuretic peptide receptor 2 [K12324; EC 4.6.1.2]
- npr3 (117767848): atrial natriuretic peptide clearance receptor [K12325]
- calca (117757146): calcitonin/calcitonin-related polypeptide, alpha isoform X1 [K12332]
- 117763699: calcitonin-1 isoform X1 [K12332]
- 117764740: natriuretic peptide A [K12334]
- nppc (117759733): natriuretic peptide C [K12336]
- nppcl (117776841): natriuretic peptide C [K12336]
- nppcl2 (117779243): natriuretic peptide C [K12336]
- nos1 (117768184): nitric oxide synthase, brain isoform X1 [K13240; EC 1.14.13.39]
- bmpr1ba (117767605): bone morphogenetic protein receptor type-1B [K13578; EC 2.7.11.30]
- bmpr1bb (117771516): bone morphogenetic protein receptor, type IBb isoform X1 [K13578; EC 2.7.11.30]
- igf2b (117763124): insulin-like growth factor 2b isoform X1 [K13769]
- slc40a1 (117754414): solute carrier family 40 (iron-regulated transporter), member 1 [K14685]
- si:ch211-254p10.2 (117776387): solute carrier family 40 (iron-regulated transporter), member 1 [K14685]
- 117773923: ferroxidase HEPHL1 [K14735; EC 1.16.3.1]
- pdyn (117765168): proenkephalin-B [K15840]
- si:ch73-335l21.1 (117752039): LOW QUALITY PROTEIN: insulin receptor substrate 1-B [K16172]
- si:ch211-284e13.4 (117774495): insulin receptor substrate 1-B [K16172]
- smad5 (117769434): mothers against decapentaplegic homolog 5 [K16790]
- smad9 (117774576): mothers against decapentaplegic homolog 9 [K16791]
- dio2 (117755784): type II iodothyronine deiodinase [K17904; EC 1.21.99.4]
- 117777797: proenkephalin-A-like [K18832]
- prkg3 (117758431): cGMP-dependent protein kinase 1 [K19477; EC 2.7.11.12]
- prkg2 (117767429): cGMP-dependent protein kinase 2 isoform X1 [K19477; EC 2.7.11.12]
- 117775114: LOW QUALITY PROTEIN: cGMP-dependent protein kinase 2 [K19477; EC 2.7.11.12]
- pthlha (117757316): parathyroid hormone-related hormone [K22608]
- pth4 (117761031): parathyroid hormone-related hormone [K22608]
- 117763586: parathyroid hormone-related hormone [K22608]
- 117776460: hepcidin [K23106]
- 117777013: hepcidin [K23106]
- 117777014: hepcidin [K23106]
- 117777015: hepcidin [K23106]
- 117777016: hepcidin [K23106]
- 117777017: hepcidin [K23106]
- hamp (117777469): hepcidin-1 [K23106]
- ucn1 (117758007): urotensin 1 [K23142]
- 117761471: guanylate cyclase activator 2 [K25556]
- si:ch211-220m17.5 (117761481): guanylate cyclase activator 2 [K25556]
- pnoca (117753655): prepronociceptin [K25696]
- pnocb (117758400): prepronociceptin b [K25696]
